EMBL GEMs Shewanella oneidensis MR 1: genome-scale metabolic model of Shewanella oneidensis MR 1
Built automatically with CarveMe from the RefSeq genome (Machado et al. 2018, PMID 30192979).

The model has 1972 reactions, 1362 metabolites and 894 genes. Metabolites by compartment: cytosol 826, periplasm 296, extracellular space 240.
The model file names no subsystems; reactions are grouped by the subsystem or pathway that their identifiers have in BiGG, VMH, KEGG or MetaCyc, so a group may be only a fragment of its pathway.

Subsystems (reactions, genes):
- Exchange and demand reactions: 237, 0
- Transport, Outer Membrane Porin: 189, 8
- Cofactor and Prosthetic Group Biosynthesis: 158, 145
- Glycerophospholipid metabolism: 154, 22
- Transport, Inner Membrane: 150, 58
- Nucleotide Salvage Pathway: 128, 77
- Cell Envelope Biosynthesis: 115, 49
- Alternate Carbon Metabolism: 72, 62
- Transport: 58, 67
- Membrane Lipid Metabolism: 57, 32
- Lipopolysaccharide Biosynthesis / Recycling: 51, 28
- Transport, extracellular: 44, 31
- Inorganic Ion Transport and Metabolism: 42, 42
- Oxidative Phosphorylation: 37, 46
- Transport, Outer Membrane: 34, 19
- Arginine and proline metabolism: 32, 33
- Murein Recycling: 29, 21
- Purine and Pyrimidine Biosynthesis: 23, 26
- Valine, leucine, and isoleucine metabolism: 20, 15
- Tyrosine, Tryptophan, and Phenylalanine Metabolism: 19, 18
- Glycolysis / Gluconeogenesis: 19, 25
- Reactions with no subsystem: 18, 16
- Methionine Metabolism: 17, 14
- Folate Metabolism: 15, 14
- Histidine metabolism: 14, 16
- Murein Biosynthesis: 13, 10
- Cysteine Metabolism: 13, 29
- Threonine and Lysine Metabolism: 13, 16
- Pyruvate metabolism: 12, 15
- Pentose phosphate pathway: 11, 10
- Citric Acid Cycle: 10, 14
- Glycine and Serine Metabolism: 10, 12
- Fatty Acid Metabolism: 8, 5
- Alanine and Aspartate Metabolism: 7, 8
- Anaplerotic Reactions: 7, 10
- 4 hydroxyphenylacetate catabolism: 6, 1
- Nitrogen metabolism: 6, 8
- Lysine metabolism: 6, 4
- NAD Metabolism: 6, 3
- Glutamate metabolism: 5, 8
- Lipids: 4, 1
- Methylglyoxal Metabolism: 4, 5
- Energy Metabolism: 4, 2
- Amino acids and related molecules: 4, 2
- Carbohydrates and related molecules: 4, 3
- Fatty Acid Degradation: 3, 4
- Vitamins and Cofactor Biosynthesis: 3, 3
- Sulfur metabolism: 3, 3
- Nucleotides: 3, 3
- Fatty acid activation: 3, 4
- Glycine, serine, alanine, and threonine metabolism: 3, 3
- Glyoxylate Metabolism: 3, 2
- PHAs Metabolism: 2, 0
- Tyrosine metabolism: 2, 1
- Propanoate metabolism: 2, 2
- Amino Acid Metabolism: 2, 2
- Glycerolipid metabolism: 2, 2
- Alternate Carbon and Nitrogen source, Amines and Polyamines Metabolism: 2, 0
- Riboflavin metabolism: 2, 3
- TCA cycle: 2, 3
- Central Metabolism: 2, 3
- Glyoxylate and dicarboxylate metabolism: 2, 3
- Respiratory chain: 2, 5
- Oxidoreduction of electron transfer metabolites: 2, 14
- Biomass and maintenance functions: 2, 4
- Gluconeogenesis: 2, 1
- Aromatic Compound degradation: 2, 1
- Pyruvate Met: 1, 1
- Coenzymes and prosthetic groups: 1, 0
- Starch metabolism: 1, 1
- Cellulose Metabolism: 1, 0
- Other Amino Acid Metabolism: 1, 2
- Transport, ABC system: 1, 0
- Folate biosynthesis: 1, 1
- Tetrahydrobiopterin: 1, 1
- Valine, leucine and isoleucine degradation: 1, 0
- Fructose and mannose metabolism: 1, 0
- Methane metabolism: 1, 3
- Wood Ljungadhl Pathway: 1, 2
- Iron uptake and metabolism: 1, 2
- Glycogen Metabolism: 1, 1
- Calvin cycle/Pentose phosphate pathway: 1, 1
- Glutathione metabolism: 1, 2
- Butanoate metabolism: 1, 1
- Terpenoid backbone biosynthesis: 1, 1
- Citrate cycle (TCA cycle): 1, 1
- Starch and sucrose metabolism: 1, 1
- Polyprenyl Metabolism: 1, 1
- Inositol phosphate metabolism: 1, 0
- Other: 1, 0
- Nitrite metabolism: 1, 1
- Aromatic Acid Breakdown: 1, 3
- Homogentisate Pathway: 1, 1
- Alternate Carbon source: 1, 0
- Glycine, serine and threonine metabolism: 1, 1
- Alanine, aspartate and glutamate metabolism: 1, 1
- SUCC transport: 1, 1
- FUM transport: 1, 1
- Phosphate and sulfur: 1, 2
- Lipopolysaccharide biosynthesis: 1, 1
- Cofactor and Prosthetic Group Metabolism: 1, 3
- Tryptophan metabolism: 1, 1
- Nucleotides and nucleic acids: 1, 0

Biomass reaction Biomass reaction: 0.000215957 10-Formyltetrahydrofolate + 0.497466 L-Alanine + 0.000215957 S-Adenosyl-L-methionine + 0.286451 L-Arginine + 0.233442 L-Asparagine + 0.233442 L-Aspartate + 52.4155 ATP + 0.00504062 Calcium + 0.00504062 Chloride + 0.000557809 Coenzyme A + 9.68419e-05 Co2+ + 0.129292 CTP + 0.000686609 Cu2+ + 0.0886878 L-Cysteine + 0.0253397 DATP + 0.0261638 DCTP + 0.0261638 DGTP + 0.0253397 DTTP + 0.000215957 Flavin adenine dinucleotide oxidized + 0.00650293 Fe2+ + 0.00756142 Fe3+ + 0.254849 L-Glutamine + 0.254849 L-Glutamate + 0.59329 Glycine + 0.208303 GTP + 47.0666 H2O + 0.0917461 L-Histidine + 0.281354 L-Isoleucine + 0.189029 Potassium + 0.436303 L-Leucine + 0.332324 L-Lysine + 0.148832 L-Methionine + 0.00840103 Magnesium + 0.000215957 5,10-Methylenetetrahydrofolate + 0.000669178 Mn2+ + 9.68419e-05 Menaquinol 8 + 0.00177318 Nicotinamide adenine dinucleotide + 0.000432883 Nicotinamide adenine dinucleotide phosphate + 0.179414 L-Phenylalanine + 0.214074 L-Proline + 0.000215957 Pyridoxal 5'-phosphate + 0.000215957 Riboflavin + 0.208977 L-Serine + 0.004201 Sulfate + 0.000215957 5,6,7,8-Tetrahydrofolate + 0.000215957 Thiamine diphosphate + 0.245675 L-Threonine + 0.0550478 L-Tryptophan + 0.133541 L-Tyrosine + 0.0968419 Undecaprenyl-diphospho-N-acetylmuramoyl-(N-acetylglucosamine)-L-ala-D-glu-meso-2,6-diaminopimeloyl-D-ala-D-ala + 0.139553 UTP + 0.409798 L-Valine + 0.000330231 Zinc => 52.2462 ADP + 52.2462 H+ + 52.242 Phosphate + 0.749462 Diphosphate